Aspartate biosynthesis I

Organism: Corchorus olitorius
Source: Plant Reactome R-COL-1119281; GO: L-aspartate biosynthetic process (GO:0006532)

Inferred computationally, by protein orthology, from the curated rice pathway; names of forms and residue numbers follow that pathway's proteins.

Parent pathway: Amino acid biosynthesis

Steps:

1. Aspartate aminotransferase
Equation: L-Glu + OA -> L-Asp + 2OG
Compartment: cytosol
Catalyst: aspartate transaminase, L-aspartate:2-oxoglutarate transaminase activity (EC 2.6.1.1)
Where:
  L-Glu = L-glutamate(1-)
  OA = oxaloacetate(2-)
  L-Asp = L-aspartate(1-)
  2OG = 2-oxoglutarate(2-)
  aspartate transaminase = any of A0A1R3GSC7, A0A1R3J7A9, Homologues of aspartate aminotransferase (LOC_OS01G55540), A0A1R3KAQ6
  Homologues of aspartate aminotransferase (LOC_OS01G55540) = any of A0A1R3J863, A0A1R3GJA8
Follows, from another pathway: Asparaginase (in Asparagine degradation I)
Leads on, in another pathway, to: Formation of L-Asn catalyzed by asparagine synthase (in Asparagine biosynthesis)

Participating genes (5): A0A1R3GJA8, A0A1R3GSC7, A0A1R3J7A9, A0A1R3J863, A0A1R3KAQ6